XMP biosynthesis via de novo pathway in Bordetella genomosp. 11

Class: Purine metabolism. Proteins placed by automatic annotation (unreviewed entries).

Sub-pathway: XMP from IMP
Step 1 of 1: IMP dehydrogenase (EC 1.1.1.205). Genes: guaB (CAL28_17880, A0A261UJZ3)
  IMP + NAD(+) + H2O = XMP + NADH + H(+) [RHEA:11708]
